DTTP biosynthesis in Micromonospora sediminicola

Class: Pyrimidine metabolism. Proteins placed by automatic annotation (unreviewed entries).

Member: thymidylate synthase (FAD) (EC 2.1.1.148). Genes: thyX (GA0070622_5200, A0A1A9BFY5)
  dUMP + (6R)-5,10-methylene-5,6,7,8-tetrahydrofolate + NADPH + H(+) = dTMP + (6S)-5,6,7,8-tetrahydrofolate + NADP(+) [RHEA:29043]
